A KEGG organism pathway
Organism: Nitrosococcus halophilus (Prokaryotes > Bacteria > other Gammaproteobacteria > Nitrosococcus)
The steps and any description are KEGG's general ones. This genome's genes are matched to them by orthology.

[Genes]
- Nhal_2637: ribosomal protein S1 [K02945]
- Nhal_2452: ribosomal protein S2 [K02967]
- Nhal_2391: ribosomal protein S3 [K02982]
- Nhal_2409: ribosomal protein S4 [K02986]
- Nhal_2402: ribosomal protein S5 [K02988]
- Nhal_3529: ribosomal protein S6 [K02990]
- Nhal_2381: ribosomal protein S7 [K02992]
- Nhal_2399: ribosomal protein S8 [K02994]
- Nhal_3475: ribosomal protein S9 [K02996]
- Nhal_2384: ribosomal protein S10 [K02946]
- Nhal_2408: ribosomal protein S11 [K02948]
- Nhal_2380: ribosomal protein S12 [K02950]
- Nhal_2407: ribosomal protein S13 [K02952]
- Nhal_2398: ribosomal protein S14 [K02954]
- Nhal_2774: ribosomal protein S15 [K02956]
- Nhal_0925: ribosomal protein S16 [K02959]
- Nhal_2394: ribosomal protein S17 [K02961]
- Nhal_3528: ribosomal protein S18 [K02963]
- Nhal_2389: ribosomal protein S19 [K02965]
- Nhal_0071: ribosomal protein S20 [K02968]
- Nhal_0034: ribosomal protein S21 [K02970]
- Nhal_2375: ribosomal protein L1 [K02863]
- Nhal_2388: ribosomal protein L2 [K02886]
- Nhal_2385: ribosomal protein L3 [K02906]
- Nhal_2386: ribosomal protein L4/L1e [K02926]
- Nhal_2397: ribosomal protein L5 [K02931]
- Nhal_2400: ribosomal protein L6 [K02933]
- Nhal_2377: ribosomal protein L7/L12 [K02935]
- Nhal_3527: ribosomal protein L9 [K02939]
- Nhal_2376: ribosomal protein L10 [K02864]
- Nhal_2374: ribosomal protein L11 [K02867]
- Nhal_3474: ribosomal protein L13 [K02871]
- Nhal_2395: ribosomal protein L14 [K02874]
- Nhal_2404: ribosomal protein L15 [K02876]
- Nhal_2392: ribosomal protein L16 [K02878]
- Nhal_2411: ribosomal protein L17 [K02879]
- Nhal_2401: ribosomal protein L18 [K02881]
- Nhal_0928: ribosomal protein L19 [K02884]
- Nhal_3205: ribosomal protein L20 [K02887]
- Nhal_0075: ribosomal protein L21 [K02888]
- Nhal_2390: ribosomal protein L22 [K02890]
- Nhal_2387: Ribosomal protein L25/L23 [K02892]
- Nhal_2396: ribosomal protein L24 [K02895]
- Nhal_3922: ribosomal 5S rRNA E-loop binding protein Ctc/L25/TL5 [K02897]
- Nhal_0074: ribosomal protein L27 [K02899]
- Nhal_0562: ribosomal protein L28 [K02902]
- Nhal_2393: ribosomal protein L29 [K02904]
- Nhal_2403: ribosomal protein L30 [K02907]
- Nhal_3895: ribosomal protein L31 [K02909]
- Nhal_3113: ribosomal protein L32 [K02911]
- Nhal_0561: ribosomal protein L33 [K02913]
- Nhal_3961: ribosomal protein L34 [K02914]
- Nhal_3206: ribosomal protein L35 [K02916]
- Nhal_2406: ribosomal protein L36 [K02919]
- Nhal_R0018: 16S ribosomal RNA [K01977]
- Nhal_R0025: 16S ribosomal RNA [K01977]
- Nhal_R0021: 23S ribosomal RNA [K01980]
- Nhal_R0026: 23S ribosomal RNA [K01980]
- Nhal_R0022: 5S ribosomal RNA [K01985]
- Nhal_R0027: 5S ribosomal RNA [K01985]

This pathway is Ribosome - Nitrosococcus halophilus.
KEGG pathway nhl03010
Class: Genetic Information Processing > Translation
